EMBL GEMs Lachnoclostridium phytofermentans ISDg: Pentose phosphate pathway
Organism: Lachnoclostridium phytofermentans ISDg
11 reactions and 10 genes.
The model file names no subsystems; reactions are grouped by the subsystem or pathway that their identifiers have in BiGG, VMH, KEGG or MetaCyc, so a group may be only a fragment of its pathway.

reaction | equation | compartment | EC | gene rule | PMID
EDA: 2-dehydro-3-deoxy-phosphogluconate aldolase | 2-Dehydro-3-deoxy-D-gluconate 6-phosphate -> Glyceraldehyde 3-phosphate + Pyruvate | cytosol | 4.1.2.55 | WP_012198087.1 | -
TALA: Transaldolase | Glyceraldehyde 3-phosphate + Sedoheptulose 7-phosphate <-> D-Erythrose 4-phosphate + D-Fructose 6-phosphate | cytosol | 2.2.1.2 | WP_012198047.1 | -
FBA3: Sedoheptulose 1,7-bisphosphate D-glyceraldehyde-3-phosphate-lyase | Sedoheptulose 1,7-bisphosphate <-> Dihydroxyacetone phosphate + D-Erythrose 4-phosphate | cytosol | 4.1.2.13 | - | -
TKT2: Transketolase | D-Erythrose 4-phosphate + D-Xylulose 5-phosphate <-> D-Fructose 6-phosphate + Glyceraldehyde 3-phosphate | cytosol | 2.2.1.1 | WP_012198048.1 | -
TKT1: Transketolase | Alpha-D-Ribose 5-phosphate + D-Xylulose 5-phosphate <-> Glyceraldehyde 3-phosphate + Sedoheptulose 7-phosphate | cytosol | 2.2.1.1 | WP_012198048.1 | -
PFK_3: Phosphofructokinase (s7p) | ATP + Sedoheptulose 7-phosphate -> ADP + H+ + Sedoheptulose 1,7-bisphosphate | cytosol | 2.7.1.11 | WP_012198366.1 or WP_012201347.1 | -
G6PDH1 | D-Glucose 6-phosphate + NAD+ -> 6-phospho-D-glucono-1,5-lactone + H+ + NADH | cytosol | 1.1.1.363 | - | -
PGL: 6-phosphogluconolactonase | 6-phospho-D-glucono-1,5-lactone + H2O -> 6-Phospho-D-gluconate + H+ | cytosol | 3.1.1.31 | WP_012199712.1 or WP_012199772.1 | -
G6PI: Glucose 6 phosphate isomerase | D-Glucose 6-phosphate <-> Beta D glucose 6 phosphate | cytosol | 5.3.1.9 | WP_041703097.1 | -
RPI: Ribose-5-phosphate isomerase | Alpha-D-Ribose 5-phosphate <-> D-Ribulose 5-phosphate | cytosol | 5.3.1.6 | WP_012201740.1 | -
RPE: Ribulose 5-phosphate 3-epimerase | D-Ribulose 5-phosphate <-> D-Xylulose 5-phosphate | cytosol | 5.1.3.1 | WP_012200498.1 | -

Genes: WP_012198087.1, WP_041703097.1, WP_012198366.1, WP_012201347.1, WP_012199712.1, WP_012199772.1, WP_012200498.1, WP_012201740.1, WP_012198047.1, WP_012198048.1